Organism: Triticum aestivum
Source: MapMan bin assignment (PLAZA 5.0)

Genes assigned to this bin (3):
- LOC123055029 (1-(5-phosphoribosyl)-5-[(5-phosphoribosylamino)methylideneamino] imidazole-4-carboxamide isomerase, chloroplastic)
- LOC123132103 (1-(5-phosphoribosyl)-5-[(5-phosphoribosylamino)methylideneamino] imidazole-4-carboxamide isomerase, chloroplastic)
- LOC123181943 (1-(5-phosphoribosyl)-5-[(5-phosphoribosylamino)methylideneamino] imidazole-4-carboxamide isomerase, chloroplastic)

MapMan bin: Amino acid metabolism > biosynthesis > glutamate family > histidine > phosphoribosyl-formimino-AICAR-phosphate isomerase
Identifier: 4.1.1.2.4
Parent bin: Amino acid metabolism > biosynthesis > glutamate family > histidine
